One subsystem of Gemmobacter-aquarius (paromita98/RECONSTRUCTION-OF-GENOME-SCALE-METABOLIC-MODEL), a genome-scale metabolic model of Paragemmobacter aquarius: 4 reactions.

1. rxn04646, EC 1.14.12.26
   H+ + O2 + NADH + Trichlorobenzene A -> NAD + 3,4,6-Trichloro-cis-1,2-dihydroxycyclohexa-3,5-diene  (cytosol)
   KEGG R06831; MetaNetX MNXR110576

2. rxn04671, EC 1.14.12.26
   H+ + O2 + NADH + Chlorobenzene -> NAD + 3-Chloro-cis-1,2-dihydroxycyclohexa-3,5-diene  (cytosol)
   KEGG R06856; MetaNetX MNXR110595

3. RXN-9853, EC 1.14.12.26
   H+ + O2 + NADH + 1,3-Dichlorobenzene -> NAD + (1R,2S)-3,5-dichlorocyclohexa-3,5-diene-1,2-diol  (cytosol)

4. RXN-9878, EC 1.14.12.26
   H+ + O2 + NADH + o-Dichlorobenzene -> NAD + (1R,2S)-3,4-dichlorocyclohexa-3,5-diene-1,2-diol  (cytosol)

Subsystem: chlorobenzene degradation